Pathway: Porphyrin metabolism - Dehalogenimonas sp. WBC-2
KEGG pathway dew00860
Organism: Dehalogenimonas sp. WBC-2 (Prokaryotes > Bacteria > Chloroflexota > Dehalogenimonas)
Derived from the reference map by orthology, which does not show that the pathway is active here.
Class: Metabolism > Metabolism of cofactors and vitamins

Porphyrins are a group of chemical compounds with the backbone ring structure consisting of four linked pyrrole units. Metal complexes of porphyrins, as well as those of corrinoids with the one-carbon shorter ring structure, play important biological roles. They include iron-containing heme, magnesium-containing chlorophyll, nickel-containing coenzyme F430 and cobalt-containing cobamide (such as vitamin B12 coenzyme) as shown in this map.

Cobalamin biosynthesis, cobyrinate a,c-diamide => cobalamin (module M00122, complete in this genome)
1. Cob(II)yrinate a,c diamide => Adenosyl cobyrinate a,c diamide. 2 ATP + 2 Cob(II)yrinate a,c diamide + [Reduced NADPH---hemoprotein reductase] <=> 2 Triphosphate + 2 Adenosyl cobyrinate a,c diamide + [Oxidized NADPH---hemoprotein reductase] (R12184, EC 2.5.1.17). Catalysed by cob(I)alamin adenosyltransferase: DGWBC_0733, DGWBC_0670.
2. Adenosyl cobyrinate a,c diamide => Adenosyl cobyrinate hexaamide. Adenosyl cobyrinate a,c diamide + 4 L-Glutamine + 4 ATP + 4 H2O <=> Adenosyl cobyrinate hexaamide + 4 L-Glutamate + 4 Orthophosphate + 4 ADP (R05225, EC 6.3.5.10). Catalysed by adenosylcobyric acid synthase: DGWBC_0952.
3. Adenosyl cobyrinate hexaamide => Adenosyl cobinamide. ATP + Adenosyl cobyrinate hexaamide + (R)-1-Aminopropan-2-ol <=> ADP + Orthophosphate + Adenosyl cobinamide (R07302, EC 6.3.1.10). Catalysed by adenosylcobinamide-phosphate synthase: DGWBC_1406.
4. Adenosyl cobinamide => Adenosyl cobinamide phosphate. Adenosyl cobinamide + ATP <=> Adenosyl cobinamide phosphate + ADP (R05221, EC 2.7.1.156). Catalysed by adenosylcobinamide kinase / adenosylcobinamide-phosphate guanylyltransferase: DGWBC_1399. Alternatively: Adenosyl cobinamide + GTP <=> Adenosyl cobinamide phosphate + GDP (R06558, EC 2.7.1.156). Catalysed by adenosylcobinamide kinase / adenosylcobinamide-phosphate guanylyltransferase: DGWBC_1399.
  Alternative to steps 3-4: Adenosyl cobyrinate hexaamide => Adenosyl cobinamide phosphate. Adenosyl cobyrinate hexaamide + D-1-Aminopropan-2-ol O-phosphate + ATP <=> Adenosyl cobinamide phosphate + ADP + Orthophosphate (R06529, EC 6.3.1.10). Catalysed by adenosylcobinamide-phosphate synthase: DGWBC_1406.
5. Adenosyl cobinamide phosphate => Adenosine-GDP-cobinamide. Adenosyl cobinamide phosphate + GTP <=> Adenosine-GDP-cobinamide + Diphosphate (R05222, EC 2.7.7.62). Catalysed by adenosylcobinamide kinase / adenosylcobinamide-phosphate guanylyltransferase: DGWBC_1399.
6. New starting compound: Dimethylbenzimidazole => N1-(5-Phospho-alpha-D-ribosyl)-5,6-dimethylbenzimidazole. Nicotinate D-ribonucleotide + Dimethylbenzimidazole <=> Nicotinate + N1-(5-Phospho-alpha-D-ribosyl)-5,6-dimethylbenzimidazole + H+ (R04148, EC 2.4.2.21). Catalysed by nicotinate-nucleotide--dimethylbenzimidazole phosphoribosyltransferase: DGWBC_1402.
7. N1-(5-Phospho-alpha-D-ribosyl)-5,6-dimethylbenzimidazole => alpha-Ribazole. N1-(5-Phospho-alpha-D-ribosyl)-5,6-dimethylbenzimidazole + H2O <=> alpha-Ribazole + Orthophosphate (R04594, EC 3.1.3.73). Catalysed by alpha-ribazole phosphatase: DGWBC_1400.
8. Adenosine-GDP-cobinamide + alpha-Ribazole => Cobamide coenzyme. Cobamide coenzyme + GMP <=> Adenosine-GDP-cobinamide + alpha-Ribazole (R05223, EC 2.7.8.26). Catalysed by adenosylcobinamide-GDP ribazoletransferase: DGWBC_1401.

Further reactions
  Sirohydrochlorin => Cobalt-sirohydrochlorin. Sirohydrochlorin + Cobalt ion <=> Cobalt-sirohydrochlorin + 2 H+ (R05807, EC 4.99.1.3). Catalysed by sirohydrochlorin cobaltochelatase: DGWBC_1296.
  Cobyrinate => Cob(II)yrinate a,c diamide. Cobyrinate + 2 L-Glutamine + 2 ATP + 2 H2O <=> Cob(II)yrinate a,c diamide + 2 L-Glutamate + 2 ADP + 2 Orthophosphate (R05815, EC 6.3.5.11). Catalysed by cobyrinic acid a,c-diamide synthase: DGWBC_0914.
  Hydrogenobyrinate => Hydrogenobyrinate a,c diamide. Hydrogenobyrinate + 2 L-Glutamine + 2 ATP + 2 H2O <=> Hydrogenobyrinate a,c diamide + 2 Orthophosphate + 2 L-Glutamate + 2 ADP (R05224, EC 6.3.5.9). Catalysed by cobyrinic acid a,c-diamide synthase: DGWBC_0914.
  L-Glutamate => L-Glutamyl-tRNA(Glu). tRNA(Glu) + L-Glutamate + ATP <=> L-Glutamyl-tRNA(Glu) + Diphosphate + AMP (R05578, EC 6.1.1.17). Catalysed by glutamyl-tRNA synthetase: DGWBC_0250.
  Uroporphyrinogen III => Coproporphyrinogen III. Uroporphyrinogen III <=> Coproporphyrinogen III + 4 CO2 (R03197, EC 4.1.1.37). Catalysed by uroporphyrinogen decarboxylase: DGWBC_1044.
  Fe-coproporphyrin III => Heme. Fe-coproporphyrin III + 2 S-Adenosyl-L-methionine <=> Heme + 2 CO2 + 2 5'-Deoxyadenosine + 2 L-Methionine (R12002, EC 1.3.98.6). Catalysed by AdoMet-dependent heme synthase: DGWBC_1298.
  Cob(I)yrinate a,c diamide => Adenosyl cobyrinate a,c diamide. Cob(I)yrinate a,c diamide + ATP <=> Adenosyl cobyrinate a,c diamide + Triphosphate (R05220, EC 2.5.1.17). Catalysed by cob(I)alamin adenosyltransferase: DGWBC_0733, DGWBC_0670.
  Uroporphyrinogen I => Coproporphyrinogen I. Uroporphyrinogen I <=> Coproporphyrinogen I + 4 CO2 (R04972, EC 4.1.1.37). Catalysed by uroporphyrinogen decarboxylase: DGWBC_1044.
  Fe2+ => Fe3+. Oxygen + 4 Fe2+ + 4 H+ <=> 4 Fe3+ + 2 H2O (R00078, EC 1.16.3.1). Catalysed by bacterioferritin: DGWBC_0476.
  Adenosyl cobinamide => Adenosyl cobyrinate hexaamide. Adenosyl cobyrinate hexaamide + (R)-1-Aminopropan-2-ol <=> Adenosyl cobinamide + H2O (R05226, EC 3.5.1.90). Catalysed by adenosylcobinamide hydrolase: DGWBC_1178.
  Cob(I)alamin => Cobamide coenzyme. ATP + Cob(I)alamin <=> Triphosphate + Cobamide coenzyme (R01492, EC 2.5.1.17). Catalysed by cob(I)alamin adenosyltransferase: DGWBC_0733, DGWBC_0670.
  Cobinamide => Adenosyl cobinamide. ATP + Cobinamide <=> Triphosphate + Adenosyl cobinamide (R07268, EC 2.5.1.17). Catalysed by cob(I)alamin adenosyltransferase: DGWBC_0733, DGWBC_0670.

Modules complete in this genome
  Cobalamin biosynthesis, cobyrinate a,c-diamide => cobalamin (M00122)
